MapMan bin: Protein homeostasis > protein quality control > ER Quality Control (ERQC) machinery > BiP chaperone system > co-chaperone (ERdj3a)
Species: Lonicera japonica
Database: MapMan bin assignment (PLAZA 5.0)
Identifier: 19.1.1.2.2
Parent bin: Protein homeostasis > protein quality control > ER Quality Control (ERQC) machinery > BiP chaperone system

Genes assigned to this bin (1):
- Lj2C71G10
